Nutrient uptake > nitrogen assimilation > nitrate assimilation > nitrite reductase
Micromonas commoda, MapMan bin assignment (PLAZA 5.0)

Identifier: 25.1.3.2
Parent bin: Nutrient uptake > nitrogen assimilation > nitrate assimilation

Genes assigned to this bin (1):
- MCO01G555
